EMBL GEMs Acetobacter pasteurianus subsp ascendens LMG 1590: Folate biosynthesis
Organism: Acetobacter pasteurianus subsp ascendens LMG 1590
3 reactions and 2 genes.
The model file names no subsystems; reactions are grouped by the subsystem or pathway that their identifiers have in BiGG, VMH, KEGG or MetaCyc, so a group may be only a fragment of its pathway.

reaction | equation | compartment | EC | gene rule | PMID
DHNPA_1: Dihydroneopterin aldolase | Dihydroneopterin => Glycolaldehyde + 2 Amino 4 hydroxy 6 hydroxymethyl 7 8 dihydropteridine | cytosol | - | - | -
DHPS: Dihydropteroate synthase | 4-Aminobenzoate + 2 Amino 4 hydroxy 6 hydroxymethyl 7 8 dihydropteridine => Dihydropteroate + H2O | cytosol | - | WP_070324265.1 | -
PABB | Chorismate + Ammonium => 4-amino-4-deoxychorismate + H2O | cytosol | 2.6.1.85 | WP_070323444.1 | -

Genes: WP_070324265.1, WP_070323444.1